Pyruvate oxidation in Methanofervidicoccus A16

Genome GCF_003351865.1 (Euryarchaeota); 4 of 10 orthologous groups present.

- PorA, Pyruvate:ferredoxin oxidoreductase or related 2-oxoacid:ferredoxin oxidoreductase, alpha subunit (COG0674; EC 1.2.7.1): CFE53_RS02195 (WP_148120271.1, 365 aa), CFE53_RS05960 (WP_148120938.1, 387 aa)
  2 oxidized [2Fe-2S]-[ferredoxin] + pyruvate + CoA = 2 reduced [2Fe-2S]-[ferredoxin] + acetyl-CoA + CO2 + H(+)
- PorB, Pyruvate:ferredoxin oxidoreductase or related 2-oxoacid:ferredoxin oxidoreductase, beta subunit (COG1013; EC 1.2.7.1): CFE53_RS00350 (WP_148121101.1, 262 aa), CFE53_RS05965 (WP_148120939.1, 297 aa)
  2 oxidized [2Fe-2S]-[ferredoxin] + pyruvate + CoA = 2 reduced [2Fe-2S]-[ferredoxin] + acetyl-CoA + CO2 + H(+)
- PorG, Pyruvate:ferredoxin oxidoreductase or related 2-oxoacid:ferredoxin oxidoreductase, gamma subunit (COG1014; EC 1.2.7.1): CFE53_RS00345 (WP_148119926.1, 179 aa), CFE53_RS05950 (WP_148120936.1, 176 aa)
  2 oxidized [2Fe-2S]-[ferredoxin] + pyruvate + CoA = 2 reduced [2Fe-2S]-[ferredoxin] + acetyl-CoA + CO2 + H(+)
- PorD, Pyruvate:ferredoxin oxidoreductase or related 2-oxoacid:ferredoxin oxidoreductase, delta subunit (COG1144; EC 1.2.7.1): CFE53_RS05955 (WP_148120937.1, 86 aa)
  2 oxidized [2Fe-2S]-[ferredoxin] + pyruvate + CoA = 2 reduced [2Fe-2S]-[ferredoxin] + acetyl-CoA + CO2 + H(+)
Not found in this genome: AcoB (COG0022), AceF (COG0508), AcoA (COG1071), PflD (COG1882), AceE (COG2609), PDC1 (COG3961)
